MapMan bin: Protein homeostasis > ubiquitin-proteasome system > ubiquitin-fold protein conjugation > RUB/NEDD8 conjugation (neddylation) > RUB activating E1 heterodimer > small component AXR1/AXL
Species: Calamus simplicifolius
Database: MapMan bin assignment (PLAZA 5.0)
Identifier: 19.2.2.3.2.2
Parent bin: Protein homeostasis > ubiquitin-proteasome system > ubiquitin-fold protein conjugation > RUB/NEDD8 conjugation (neddylation) > RUB activating E1 heterodimer

Genes assigned to this bin (6):
CALSI_Maker00005200, CALSI_Maker00023238, CALSI_Maker00028110, CALSI_Maker00042212, CALSI_Maker00046231, CALSI_Maker00046861
